Siroheme biosynthesis in Candidatus Glomeribacter gigasporarum BEG34

Class: Porphyrin-containing compound metabolism. Proteins placed by automatic annotation (unreviewed entries).

Other members. Genes: CAGGBEG34_300003 (G2JAK1)
